One subsystem of AGORA2 Paenibacillus antibioticophila GD11, a genome-scale metabolic model of Paenibacillus antibioticophila GD11, version 2.01: 15 reactions and 35 genes.
Reactions are grouped by the subsystem they have in other AGORA2 strains.

reaction | equation | compartment | EC | gene rule | PMID
ATP synthase (four protons for one ATP) | ADP [cytoplasm] + 4 H+ [extracellular] + phosphate [cytoplasm] => ATP [cytoplasm] + H2O [cytoplasm] + 3 H+ [cytoplasm] | several | 3.6.3.14 | unknown gene and TX85_RS17875 and unknown genes and TX85_RS17870 and unknown gene and TX85_RS17880 and TX85_RS17865 and TX85_RS17885 | -
cytochrome oxidase bd (ubiquinol-8: 2 protons) | 2 H+ [cytoplasm] + 0.5 O2 [cytoplasm] + Ubiquinol-8 [cytoplasm] => H2O [cytoplasm] + 2 H+ [extracellular] + Ubiquinone-8 [cytoplasm] | several | 1.10.3.14 | ((TX85_RS18440 or TX85_RS23070) and (TX85_RS23065 or TX85_RS18435)) or (unknown gene and TX85_RS21230 and unknown genes | -
menaquinol oxidase (7:2 protons) | 4 H+ [cytoplasm] + Menaquinol 7 [cytoplasm] + 0.5 O2 [cytoplasm] => H2O [cytoplasm] + 4 H+ [extracellular] + Menaquinone 7 [cytoplasm] | several | 1.10.3.12 | TX85_RS15065 and TX85_RS15060 and TX85_RS15070 and unknown gene | -
Cytochrome-c reductase (menaquinol 7: 3 protons) | 2 Ferricytochrome c [cytoplasm] + H+ [cytoplasm] + Menaquinol 7 [cytoplasm] <=> 2 Ferrocytochrome C [cytoplasm] + 3 H+ [extracellular] + Menaquinone 7 [cytoplasm] | several | 1.10.2.2 | TX85_RS09985 and TX85_RS09980 and TX85_RS09975 | -
cytochrome-c oxidase (2 protons) | 2 Ferrocytochrome C + 2 H+ + 0.5 O2 => 2 Ferricytochrome c + H2O | cytoplasm | 1.9.3.1 | TX85_RS14565 or TX85_RS14550 or TX85_RS14560 or TX85_RS14555 | -
cytochrome-c oxidase (H+/e- = 2) | 2 Ferrocytochrome C [cytoplasm] + 6 H+ [cytoplasm] + 0.5 O2 [cytoplasm] => 2 Ferricytochrome c [cytoplasm] + H2O [cytoplasm] + 4 H+ [extracellular] | several | 1.9.3.1 | TX85_RS14560 and TX85_RS14550 and TX85_RS14565 and TX85_RS14555 | -
hydrogenase (ubiquinone-8: 2 protons) | Hydrogen [cytoplasm] + 2 H+ [cytoplasm] + Ubiquinone-8 [cytoplasm] => 2 H+ [extracellular] + Ubiquinol-8 [cytoplasm] | several | 1.12.99.6 | unknown genes and TX85_RS00120 and (TX85_RS23070 or TX85_RS18440) and unknown genes | -
NADH dehydrogenase (ubiquinone-8 ) | H+ + NADH + Ubiquinone-8 => NAD+ + Ubiquinol-8 | cytoplasm | 1.6.5.3 | TX85_RS13975 or TX85_RS21325 or TX85_RS14650 or TX85_RS18405 or TX85_RS13845 or TX85_RS18185 | -
NADH dehydrogenase (demethylmenaquinone-8 & 0 protons) | 2-Demethylmenaquinone 8 + H+ + NADH => 2-Demethylmenaquinol 8 + NAD+ | cytoplasm | 1.6.5.3 | TX85_RS13975 or TX85_RS14650 or TX85_RS21325 or TX85_RS18405 or TX85_RS13845 or TX85_RS18185 | -
Nitrate reductase (Ubiquinol-8) | 2 H+ [cytoplasm] + Nitrate [cytoplasm] + Ubiquinol-8 [cytoplasm] => H2O [cytoplasm] + 2 H+ [extracellular] + Nitrite [cytoplasm] + Ubiquinone-8 [cytoplasm] | several | 1.7.99.4 | TX85_RS07985 and TX85_RS07980 and TX85_RS07990 and TX85_RS07975 | -
nitrite Reductase (NADH) | 5 H+ + 3 NADH + Nitrite => 2 H2O + 3 NAD+ + Ammonium | cytoplasm | 1.7.1.15 | (TX85_RS00015 or TX85_RS10935) and unknown gene and (TX85_RS10930 or TX85_RS00020) | -
Nitrite reductase (NADP) | 5 H+ + 3 NADPH + Nitrite => 2 H2O + 3 NADP+ + Ammonium | cytoplasm | 1.7.1.4 | TX85_RS10935 or TX85_RS00015 or TX85_RS00020 or TX85_RS10930 | -
cytochrome oxidase bd (menaquinol-8: 2 protons) | 2 H+ [cytoplasm] + Menaquinol 8 [cytoplasm] + 0.5 O2 [cytoplasm] => H2O [cytoplasm] + 2 H+ [extracellular] + Menaquinone 8 [cytoplasm] | several | 1.10.3.12 | TX85_RS23070 or TX85_RS18440 or TX85_RS23065 or TX85_RS18435 or TX85_RS21230 | -
NADH dehydrogenase (menaquinone-8 & 0 protons) | H+ + Menaquinone 8 + NADH => Menaquinol 8 + NAD+ | cytoplasm | 1.6.5.3 | TX85_RS13975 or TX85_RS21325 or TX85_RS14650 or TX85_RS18405 or TX85_RS13845 or TX85_RS18185 | -
Nitrate reductase (Menaquinol-8) | 2 H+ [cytoplasm] + Menaquinol 8 [cytoplasm] + Nitrate [cytoplasm] => H2O [cytoplasm] + 2 H+ [extracellular] + Menaquinone 8 [cytoplasm] + Nitrite [cytoplasm] | several | 1.7.99.4 | TX85_RS00015 or TX85_RS10935 or (TX85_RS07975 and TX85_RS07990 and TX85_RS07980 and TX85_RS07985) | -

Subsystem: Respiration